# Solute transport > primary active transport > V-type ATPase complex > peripheral V1 subcomplex > subunit F

Organism: Fragaria vesca
Source: MapMan bin assignment (PLAZA 5.0)

Genes assigned to this bin (1):
- FvH4_6g02960

Identifier: 24.1.1.2.6
Parent bin: Solute transport > primary active transport > V-type ATPase complex > peripheral V1 subcomplex
